Clusters of the STRING functional association network
Organism: Streptosporangium amethystogenes

Mixed, incl. Nitrate and nitrite sensing, and Protein of unknown function (DUF742): GCA_000721075_01040; GCA_000721075_01041; GCA_000721075_01042; GCA_000721075_01043; GCA_000721075_04662; GCA_000721075_04663; GCA_000721075_04664
Mixed, incl. Histidine phosphotransfer kinase activity, and GTPase regulator activity: GCA_000721075_07759; GCA_000721075_07760; GCA_000721075_07761; GCA_000721075_07762; GCA_000721075_07763
Sporulation, and Domain of unknown function (DUF397): GCA_000721075_00720; GCA_000721075_00721; GCA_000721075_00722; GCA_000721075_04803; GCA_000721075_07726
ADP binding, and Tetratricopeptide repeat: GCA_000721075_01816; GCA_000721075_01851; GCA_000721075_03593; GCA_000721075_04844; GCA_000721075_05198
Mixed, incl. Protease inhibitor, and SpoOM protein: GCA_000721075_00084; GCA_000721075_03676; GCA_000721075_04086; GCA_000721075_04853; GCA_000721075_04854; GCA_000721075_04953; GCA_000721075_06204; GCA_000721075_06254; GCA_000721075_06332; GCA_000721075_07094; GCA_000721075_07404; GCA_000721075_07749
Mixed, incl. Protease inhibitor, and Sporulation: GCA_000721075_00084; GCA_000721075_04853; GCA_000721075_04854; GCA_000721075_04953; GCA_000721075_07749
DUF35 OB-fold domain, acyl-CoA-associated, and Lipid oxidation: GCA_000721075_00298; GCA_000721075_00313; GCA_000721075_00729; GCA_000721075_00730; GCA_000721075_07974; GCA_000721075_07975
Mixed, incl. McrBC 5-methylcytosine restriction system component, and Sigma factor antagonist activity: GCA_000721075_07419; GCA_000721075_07420; GCA_000721075_07421; GCA_000721075_07422; GCA_000721075_07423; GCA_000721075_07424
Mixed, incl. Lantibiotic biosynthesis dehydratase C-term, and DUF218 domain: GCA_000721075_05102; GCA_000721075_05103; GCA_000721075_05104; GCA_000721075_05105; GCA_000721075_05106; GCA_000721075_05107; GCA_000721075_05108; GCA_000721075_05109; GCA_000721075_05111; GCA_000721075_05113; GCA_000721075_05114; GCA_000721075_05115
Lantibiotic biosynthesis dehydratase C-term, and Lanthionine synthetase C-like protein: GCA_000721075_05102; GCA_000721075_05103; GCA_000721075_05104; GCA_000721075_05105; GCA_000721075_05106
Mixed, incl. Sporulation, and Cell projection organization: GCA_000721075_00027; GCA_000721075_00028; GCA_000721075_00029; GCA_000721075_00030; GCA_000721075_00031; GCA_000721075_00965; GCA_000721075_03316; GCA_000721075_03462; GCA_000721075_03465; GCA_000721075_03659; GCA_000721075_03660; GCA_000721075_03868; GCA_000721075_04552; GCA_000721075_04553; GCA_000721075_04554; GCA_000721075_05530; GCA_000721075_06599; GCA_000721075_06732; GCA_000721075_06733; GCA_000721075_08070; GCA_000721075_08071; GCA_000721075_08072
Mixed, incl. Cell projection organization, and Deoxyribonuclease NucA/NucB: GCA_000721075_00027; GCA_000721075_00028; GCA_000721075_00029; GCA_000721075_00030; GCA_000721075_00031; GCA_000721075_03316; GCA_000721075_03868; GCA_000721075_04552; GCA_000721075_04553; GCA_000721075_04554; GCA_000721075_06599
Mixed, incl. Deoxyribonuclease NucA/NucB, and Sporulation: GCA_000721075_00028; GCA_000721075_00029; GCA_000721075_00030; GCA_000721075_00031; GCA_000721075_03868
Mixed, incl. Protein of unknown function, DUF488, and Lantibiotic dehydratase, N terminus: GCA_000721075_00965; GCA_000721075_03462; GCA_000721075_03465; GCA_000721075_03659; GCA_000721075_03660; GCA_000721075_05530; GCA_000721075_06732; GCA_000721075_06733
Mixed, incl. Solute:cation antiporter activity, and Protein of unknown function (DUF1232): GCA_000721075_04186; GCA_000721075_04955; GCA_000721075_06766; GCA_000721075_06767; GCA_000721075_07376; GCA_000721075_07872; GCA_000721075_07873; GCA_000721075_08470; GCA_000721075_08471; GCA_000721075_08472; GCA_000721075_08473
Solute:cation antiporter activity, and Bacterial capsule synthesis protein PGA_cap: GCA_000721075_04955; GCA_000721075_07376; GCA_000721075_07872; GCA_000721075_07873; GCA_000721075_08470
Mixed, incl. Sterol catabolic process, and Lipid oxidation: GCA_000721075_01326; GCA_000721075_01327; GCA_000721075_01328; GCA_000721075_01329; GCA_000721075_01330; GCA_000721075_01360; GCA_000721075_03916; GCA_000721075_03917; GCA_000721075_03918; GCA_000721075_03919; GCA_000721075_03920; GCA_000721075_03921; GCA_000721075_03922
Mixed, incl. DNA recombination, and Helix_turn_helix, Arsenical Resistance Operon Repressor: GCA_000721075_01266; GCA_000721075_01267; GCA_000721075_01413; GCA_000721075_01568; GCA_000721075_01569; GCA_000721075_01570; GCA_000721075_02800; GCA_000721075_02801; GCA_000721075_02802; GCA_000721075_02803; GCA_000721075_02804; GCA_000721075_02806; GCA_000721075_02825; GCA_000721075_03429; GCA_000721075_03430; GCA_000721075_03431; GCA_000721075_03548; GCA_000721075_04382; GCA_000721075_05024; GCA_000721075_05025; GCA_000721075_05383; GCA_000721075_06083; GCA_000721075_06272; GCA_000721075_06273; GCA_000721075_06274; GCA_000721075_06437; GCA_000721075_06603; GCA_000721075_07838; GCA_000721075_07923; GCA_000721075_07924; GCA_000721075_07925; GCA_000721075_07926; GCA_000721075_07927; GCA_000721075_07928; GCA_000721075_07953; GCA_000721075_08410; GCA_000721075_08428; GCA_000721075_08442; GCA_000721075_08632
Mixed, incl. Helix_turn_helix, Arsenical Resistance Operon Repressor, and DNA recombination: GCA_000721075_01266; GCA_000721075_01267; GCA_000721075_03429; GCA_000721075_03430; GCA_000721075_03431; GCA_000721075_03548; GCA_000721075_05024; GCA_000721075_05025; GCA_000721075_05383; GCA_000721075_06272; GCA_000721075_06273; GCA_000721075_06274; GCA_000721075_06437; GCA_000721075_06603; GCA_000721075_07923; GCA_000721075_07924; GCA_000721075_07925; GCA_000721075_07926; GCA_000721075_07927; GCA_000721075_07928; GCA_000721075_08442
Mixed, incl. Helix_turn_helix, Arsenical Resistance Operon Repressor, and Transmembrane secretion effector: GCA_000721075_01266; GCA_000721075_01267; GCA_000721075_03429; GCA_000721075_03430; GCA_000721075_03431; GCA_000721075_05024; GCA_000721075_05025; GCA_000721075_06272; GCA_000721075_06273; GCA_000721075_06274; GCA_000721075_06437
Mixed, incl. CobQ/CobB/MinD/ParA nucleotide binding domain, and Helix_turn_helix, Arsenical Resistance Operon Repressor: GCA_000721075_05024; GCA_000721075_05025; GCA_000721075_06272; GCA_000721075_06273; GCA_000721075_06274
Mixed, incl. MaoC like domain, and N-terminal half of MaoC dehydratase: GCA_000721075_03916; GCA_000721075_03917; GCA_000721075_03918; GCA_000721075_03919; GCA_000721075_03920
TROVE domain, and DNA recombination: GCA_000721075_03548; GCA_000721075_05383; GCA_000721075_06603; GCA_000721075_07923; GCA_000721075_07924; GCA_000721075_07925; GCA_000721075_07926; GCA_000721075_07927; GCA_000721075_07928; GCA_000721075_08442
Helix-turn-helix domain, and DNA recombination: GCA_000721075_07923; GCA_000721075_07924; GCA_000721075_07925; GCA_000721075_07926; GCA_000721075_07927
Pfam phage integrase family, and Tyrosine-based site-specific recombinase activity: GCA_000721075_01413; GCA_000721075_02800; GCA_000721075_02801; GCA_000721075_02802; GCA_000721075_02803; GCA_000721075_02804; GCA_000721075_02806; GCA_000721075_02825; GCA_000721075_04382; GCA_000721075_07838; GCA_000721075_08410
Mixed, incl. Tyrosine-based site-specific recombinase activity, and Phage integrase, N-terminal SAM-like domain: GCA_000721075_01413; GCA_000721075_02800; GCA_000721075_02825; GCA_000721075_04382; GCA_000721075_07838; GCA_000721075_08410
Pfam phage integrase family, and Trehalose metabolic process: GCA_000721075_02801; GCA_000721075_02802; GCA_000721075_02803; GCA_000721075_02804; GCA_000721075_02806
Mixed, incl. Flavoprotein, and CutA1 divalent ion tolerance protein: GCA_000721075_06412; GCA_000721075_06413; GCA_000721075_06414; GCA_000721075_06415; GCA_000721075_06416
Mostly uncharacterized, incl. SIR2-like domain, and Tetratricopeptide repeat: GCA_000721075_00768; GCA_000721075_00769; GCA_000721075_00770; GCA_000721075_01214; GCA_000721075_01215; GCA_000721075_01216; GCA_000721075_01217; GCA_000721075_01218; GCA_000721075_01219; GCA_000721075_01657; GCA_000721075_01658; GCA_000721075_01659; GCA_000721075_01660; GCA_000721075_01661; GCA_000721075_01662; GCA_000721075_01663; GCA_000721075_01664; GCA_000721075_01666; GCA_000721075_01667; GCA_000721075_02059; GCA_000721075_02060; GCA_000721075_02469; GCA_000721075_05137; GCA_000721075_05138; GCA_000721075_05139; GCA_000721075_05140; GCA_000721075_05141; GCA_000721075_05142; GCA_000721075_05144; GCA_000721075_05651; GCA_000721075_05652; GCA_000721075_05653; GCA_000721075_06266; GCA_000721075_06896; GCA_000721075_06897; GCA_000721075_06898; GCA_000721075_06899; GCA_000721075_07922; GCA_000721075_08086; GCA_000721075_08263; GCA_000721075_08264; GCA_000721075_08265; GCA_000721075_08266
Mostly uncharacterized, incl. SIR2-like domain, and Tetratricopeptide repeat: GCA_000721075_00768; GCA_000721075_00769; GCA_000721075_00770; GCA_000721075_01214; GCA_000721075_01215; GCA_000721075_01216; GCA_000721075_01217; GCA_000721075_01218; GCA_000721075_01219; GCA_000721075_01657; GCA_000721075_01658; GCA_000721075_01659; GCA_000721075_01660; GCA_000721075_01661; GCA_000721075_01662; GCA_000721075_01663; GCA_000721075_01664; GCA_000721075_01666; GCA_000721075_01667; GCA_000721075_02059; GCA_000721075_02060; GCA_000721075_02469; GCA_000721075_06266; GCA_000721075_06896; GCA_000721075_06897; GCA_000721075_06898; GCA_000721075_06899; GCA_000721075_07922; GCA_000721075_08086; GCA_000721075_08263; GCA_000721075_08264; GCA_000721075_08265; GCA_000721075_08266
Mostly uncharacterized, incl. SIR2-like domain, and Tetratricopeptide repeat: GCA_000721075_01657; GCA_000721075_01658; GCA_000721075_01659; GCA_000721075_01660; GCA_000721075_01661; GCA_000721075_01662; GCA_000721075_01663; GCA_000721075_01664; GCA_000721075_01666; GCA_000721075_01667; GCA_000721075_02059; GCA_000721075_02060; GCA_000721075_02469; GCA_000721075_06266; GCA_000721075_06896; GCA_000721075_06897; GCA_000721075_06898; GCA_000721075_06899; GCA_000721075_07922; GCA_000721075_08086; GCA_000721075_08263; GCA_000721075_08264; GCA_000721075_08265; GCA_000721075_08266
Mixed, incl. SIR2-like domain, and Tetratricopeptide repeat: GCA_000721075_01657; GCA_000721075_01658; GCA_000721075_01659; GCA_000721075_01660; GCA_000721075_01661; GCA_000721075_01662; GCA_000721075_01663; GCA_000721075_01664; GCA_000721075_01666; GCA_000721075_01667; GCA_000721075_06896; GCA_000721075_06897; GCA_000721075_06898; GCA_000721075_06899; GCA_000721075_08263; GCA_000721075_08264; GCA_000721075_08265; GCA_000721075_08266
Mixed, incl. Tetratricopeptide repeat, and SIR2-like domain: GCA_000721075_01660; GCA_000721075_01661; GCA_000721075_01662; GCA_000721075_01663; GCA_000721075_01664; GCA_000721075_01666; GCA_000721075_01667
Mixed, incl. AAA domain, and DNA replication: GCA_000721075_06896; GCA_000721075_06897; GCA_000721075_06898; GCA_000721075_06899; GCA_000721075_08263; GCA_000721075_08264; GCA_000721075_08265; GCA_000721075_08266
Mixed, incl. Phenylacetate catabolic process, and DUF35 OB-fold domain, acyl-CoA-associated: GCA_000721075_01326; GCA_000721075_01327; GCA_000721075_01328; GCA_000721075_01329; GCA_000721075_01330
Mixed, incl. Protein of unknown function, DUF488, and Holliday junction resolvase complex: GCA_000721075_01215; GCA_000721075_01216; GCA_000721075_01217; GCA_000721075_01218; GCA_000721075_01219
Mixed, incl. DnaJ molecular chaperone homology domain, and NUDIX domain: GCA_000721075_05137; GCA_000721075_05138; GCA_000721075_05139; GCA_000721075_05140; GCA_000721075_05141; GCA_000721075_05142
Mostly uncharacterized, incl. EamA-like transporter family, and Acetyltransferase (GNAT) domain: GCA_000721075_00541; GCA_000721075_02318; GCA_000721075_02537; GCA_000721075_02538; GCA_000721075_02621; GCA_000721075_03884; GCA_000721075_03885; GCA_000721075_03886; GCA_000721075_03966; GCA_000721075_03967; GCA_000721075_03968; GCA_000721075_04299; GCA_000721075_04300; GCA_000721075_04301; GCA_000721075_04302; GCA_000721075_04387; GCA_000721075_04878; GCA_000721075_05541; GCA_000721075_05542; GCA_000721075_05806; GCA_000721075_06210; GCA_000721075_06602; GCA_000721075_06856
Mixed, incl. Acetyltransferase (GNAT) domain, and Ferrous iron binding: GCA_000721075_02318; GCA_000721075_02621; GCA_000721075_04299; GCA_000721075_04300; GCA_000721075_04301; GCA_000721075_04302; GCA_000721075_04387; GCA_000721075_06210
Mostly uncharacterized, incl. Domain of unknown function (DUF4352), and Prokaryotic dksA/traR C4-type zinc finger: GCA_000721075_03884; GCA_000721075_03885; GCA_000721075_03886; GCA_000721075_03966; GCA_000721075_03967; GCA_000721075_03968; GCA_000721075_05541; GCA_000721075_05542; GCA_000721075_05806; GCA_000721075_06602; GCA_000721075_06856
